Reactions with no subsystem in Lactobacillus johnsonii ERR2221205
Subsystem of AGORA2 Lactobacillus johnsonii ERR2221205, a genome-scale metabolic model of Lactobacillus johnsonii ERR2221205, version 2.01. It holds 1 reaction.

- 0.0030965 10-Formyltetrahydrofolate + 0.0030965 2-Demethylmenaquinone 8 + 0.0030965 5-Methyltetrahydrofolate + 0.0030965 acyl carrier protein + 0.025011 Peptidoglycan polymer (n subunits) + 0.0030965 Adenosylcobalamin + 0.42793 L-alanine + 0.0030965 S-Adenosyl-L-methionine + 0.2467 L-arginine + 0.20083 L-asparagine + 0.20083 L-aspartate + 40.1102 ATP + 0.0030965 calcium(2+) + 0.0030965 Chloride + 0.010648 cardiolipin (tetraoctadecanoyl, n-C18:0) + 0.010648 cardiolipin (14-methyl-hexadecanoyl, anteiso-C17) + 0.010648 cardiolipin (15-methyl-hexadecanoyl, iso-C17) + 0.0030965 CoA + 0.0030965 Co2+ + 0.084104 CTP + 0.0030965 Cu2+ + 0.076147 L-cysteine + 0.021058 dATP + 0.010988 dCTP + 0.010988 dGTP + DNA replication + 0.021058 dTTP + 0.0030965 FAD + 0.0030965 Fe2+ + 0.0030965 Fe3+ + 0.21909 L-glutamine + 0.21909 L-glutamate + 0.50987 Glycine + 0.001806 glycerol teichoic acid (n=45), linked, unsubstituted + 0.001806 glycerol teichoic acid (n=45), linked, D-ala substituted + 0.001806 glycerol teichoic acid (n=45), linked, glucose substituted + 0.0030965 Reduced glutathione + 0.13541 GTP + 35.5403 H2O + 0.079264 L-histidine + 0.2418 L-isoleucine + 0.0030965 potassium + 0.37539 L-leucine + 0.28544 L-lysine + 0.1278 L-methionine + 0.0030965 magnesium + 0.0030965 Mn2+ + 0.0030965 Menaquinone 8 + 0.0030965 NAD+ + 0.0030965 NADP+ + 0.010648 phosphatidylethanolamine (dioctadecanoyl, n-C18:0) + 0.010648 Phosphatidylethanolamine (14-methyl-hexadecanoyl, anteiso-C17) + 0.010648 Phosphatidylethanolamine (15-methyl-hexadecanoyl, iso-C17) + 0.010648 Phosphatidylglycerol (dioctadecanoyl, n-C18:0) + 0.010648 Phosphatidylglycerol (14-methyl-hexadecanoyl, anteiso-C17) + 0.010648 Phosphatidylglycerol (15-methyl-hexadecanoyl, iso-C17) + 0.15452 L-phenylalanine + 0.0030965 Protoheme + 0.18435 L-proline + Protein biosynthesis + 0.0030965 Putrescine + 0.0030965 Pyridoxal 5-phosphate + 0.0030965 Ubiquinone-8 + 0.0030965 Riboflavin + RNA transcription + 0.17946 L-serine + 0.0030965 Siroheme + 0.0030965 sulfate + 0.0030965 Spermidine + 0.001885 minor teichoic acid (acetylgalactosamine glucose phosphate, n=30) + 0.0030965 5,6,7,8-Tetrahydrofolate + 0.0030965 Thiamine diphosphate + 0.21107 L-threonine + 0.047202 L-tryptophan + 0.12068 L-tyrosine + 0.025011 Undecaprenyl diphosphate + 0.090832 UTP + 0.35223 L-valine + 0.0030965 Zinc → 0.025011 Peptidoglycan polymer (n-1 subunits) + 40 ADP + 0.0030965 apoprotein + Produced biomass + 0.0030965 Cobinamide + 0.0030965 5,6-Dimethylbenzimidazole + 40 H+ + 39.9969 phosphate + 0.48461 Diphosphate in the cytoplasm. bio1, no gene assigned.